# Protein homeostasis > ubiquitin-proteasome system > 26S proteasome > 19S regulatory particle > base subcomplex > regulatory component RPT5

Organism: Oryza sativa Japonica Group
Source: MapMan bin assignment (MapMan store resource 541)

Genes assigned to this bin (2):
- LOC4331050 (26S proteasome regulatory subunit 6A homolog)
- LOC4340276 (26S proteasome regulatory subunit 6A homolog)

Identifier: 19.2.5.2.1.5
Parent bin: Protein homeostasis > ubiquitin-proteasome system > 26S proteasome > 19S regulatory particle > base subcomplex
